Organism: Homo sapiens

Components:
- BTAF1 (TATA-binding protein-associated factor 172, UniProt O14981)
- LPAR6 (Lysophosphatidic acid receptor 6, UniProt P43657)
- ABHD17A (Alpha/beta hydrolase domain-containing protein 17A, UniProt Q96GS6)

hu.MAP: huMAP3_01352.1
Evidence: machine learning method evidence used in automatic assertion (ECO:0008004)

Complex: Predicted complex ABHD17A-BTAF1-LPAR6
Complex Portal accession: CPX-11214